Protein lipoylation via endogenous pathway in Falsigemmobacter intermedius

Class: Protein modification. Proteins placed by automatic annotation (unreviewed entries).

Sub-pathway: protein N(6)-(lipoyl)lysine from octanoyl-[acyl-carrier-protein]
Step 1 of 2: lipoyl(octanoyl) transferase (EC 2.3.1.181). Genes: lipB (EP867_10290, A0A3S3VRV8)
  octanoyl-[ACP] + L-lysyl-[protein] = N(6)-octanoyl-L-lysyl-[protein] + holo-[ACP] + H(+) [RHEA:17665]
Step 2 of 2: lipoyl synthase (EC 2.8.1.8). Genes: lipA (EP867_04755, A0A3S3UGJ2)
  [[Fe-S] cluster scaffold protein carrying a second [4Fe-4S](2+) cluster] + N(6)-octanoyl-L-lysyl-[protein] + 2 oxidized [2Fe-2S]-[ferredoxin] + 2 S-adenosyl-L-methionine + 4 H(+) = [[Fe-S] cluster scaffold protein] + N(6)-[(R)-dihydrolipoyl]-L-lysyl-[protein] + 4 Fe(3+) + 2 hydrogen sulfide + 2 5'-deoxyadenosine + 2 L-methionine + 2 reduced [2Fe-2S]-[ferredoxin] [RHEA:16585]
